A KEGG organism pathway
Organism: Parasaccharibacter sp. TMW 2.1888 (Prokaryotes > Bacteria > Alphaproteobacteria > Parasaccharibacter)
Genes are placed on KEGG's reference pathway by orthology. The organism may not use every step.

## Reaction sequence 1
(1) 3-Phospho-D-glycerate => 3-Phosphonooxypyruvate. 3-Phospho-D-glycerate + NAD+ <=> 3-Phosphonooxypyruvate + NADH + H+ (R01513, EC 1.1.1.95). Catalysed by D-3-phosphoglycerate dehydrogenase / 2-oxoglutarate reductase: DTQ13_08125.
(2) 3-Phosphonooxypyruvate => O-Phospho-L-serine. O-Phospho-L-serine + 2-Oxoglutarate <=> 3-Phosphonooxypyruvate + L-Glutamate (R04173, EC 2.6.1.52). Catalysed by phosphoserine aminotransferase: DTQ13_03335.
(3) O-Phospho-L-serine => L-Serine. O-Phospho-L-serine + H2O <=> L-Serine + Orthophosphate (R00582, EC 3.1.3.3). Catalysed by phosphoserine phosphatase: serB (DTQ13_04365).

## Further reactions
- Glycine => L-Serine. 5,10-Methylenetetrahydrofolate + Glycine + H2O <=> Tetrahydrofolate + L-Serine (R00945, EC 2.1.2.1). Catalysed by glycine hydroxymethyltransferase: DTQ13_08435.
- 2-Phospho-D-glycerate <=> Phosphoenolpyruvate. 2-Phospho-D-glycerate <=> Phosphoenolpyruvate + H2O (R00658, EC 4.2.1.11). Catalysed by enolase 1/2/3: DTQ13_08265.
- Phosphoenolpyruvate => Oxaloacetate. Orthophosphate + Oxaloacetate <=> H2O + Phosphoenolpyruvate + CO2 (R00345, EC 4.1.1.31). Catalysed by phosphoenolpyruvate carboxylase: DTQ13_00795.
- Glycerone phosphate <=> D-Fructose 1,6-bisphosphate. D-Fructose 1,6-bisphosphate <=> Glycerone phosphate + D-Glyceraldehyde 3-phosphate (R01068, EC 4.1.2.13). Catalysed by fructose-bisphosphate aldolase, class II: DTQ13_03450.
- D-Fructose 1,6-bisphosphate => D-Fructose 6-phosphate. D-Fructose 1,6-bisphosphate + H2O <=> D-Fructose 6-phosphate + Orthophosphate (R00762, EC 3.1.3.11). Catalysed by fructose-1,6-bisphosphatase II / sedoheptulose-1,7-bisphosphatase: glpX (DTQ13_05225).
- L-Serine => 5,10-Methylenetetrahydromethanopterin. L-Serine + 5,6,7,8-Tetrahydromethanopterin <=> 5,10-Methylenetetrahydromethanopterin + Glycine + H2O (R09099, EC 2.1.2.1). Catalysed by glycine hydroxymethyltransferase: DTQ13_08435.
- 2-Phospho-D-glycerate <=> 3-Phospho-D-glycerate (R01518, EC 5.4.2.11). Catalysed by 2,3-bisphosphoglycerate-dependent phosphoglycerate mutase: DTQ13_06975, DTQ13_08900.
- S-(Hydroxymethyl)glutathione => S-Formylglutathione. S-(Hydroxymethyl)glutathione + NAD+ <=> S-Formylglutathione + NADH + H+ (R06983, EC 1.1.1.284). Catalysed by S-(hydroxymethyl)glutathione dehydrogenase / alcohol dehydrogenase: DTQ13_00205.
- S-Formylglutathione => Formate. S-Formylglutathione + H2O <=> Formate + Glutathione (R00527, EC 3.1.2.12). Catalysed by S-formylglutathione hydrolase: fghA (DTQ13_00200).

Name of this pathway: Methane metabolism - Parasaccharibacter sp. TMW 2.1888
KEGG pathway parz00680
Class: Metabolism > Energy metabolism

Methane is metabolized principally by methanotrophs and methanogens in the global carbon cycle. Methanotrophs consume methane as the only source of carbon, while methanogens produce methane as a metabolic byproduct. Methylotrophs, which are microorganisms that can obtain energy for growth by oxidizing one-carbon compounds, such as methanol and methane, are situated between methanotrophs and methanogens. Methanogens can obtain energy for growth by converting a limited number of substrates to methane under anaerobic conditions. Three types of methanogenic pathways are known: CO2 to methane, methanol to methane, and acetate to methane. Methanogens use 2-mercaptoethanesulfonate (CoM; coenzyme M) as the terminal methyl carrier in methanogenesis and have four enzymes for CoM biosynthesis. Coenzyme B-Coenzyme M heterodisulfide reductase (Hdr), requiring for the final reaction steps of methanogenic pathway, is divided into two types: cytoplasmic HdrABC in most methanogens and membrane-bound HdrED in Methanosarcina species. In methanotrophs and methyltrophs methane is oxidized to form formaldehyde, which is at the diverging point for further oxidation to CO2 for energy source and assimilation for biosynthesis. There are three pathways that convert formaldehyde to C2 or C3 compounds: serine pathway, ribulose monophosphate pathway, and xylulose monophosphate pathway. The first two pathways are found in prokaryotes and the third is found in yeast. As a special case of methylotrophs, various amines can be used as carbon sources in trimethylamine metabolism.

## Modules complete in this genome
- Serine biosynthesis, glycerate-3P => serine (M00020)
